LPERR01G06210 targets
Leersia perrieri, PlantRegMap

Method: promoter motif matches that lie in conserved elements or pass the FunTFBS conservation filter

Targets with a functional binding site (FunTFBS) (20):
LPERR01G27800, LPERR02G01370, LPERR02G28660, LPERR02G29790, LPERR05G01390, LPERR05G01400, LPERR05G03900, LPERR06G02350, LPERR06G08720, LPERR06G23360, LPERR07G04920, LPERR07G18600, LPERR07G19320, LPERR07G19820, LPERR07G21160, LPERR07G22910, LPERR09G02380, LPERR10G04290, LPERR10G06720, LPERR12G02940

Targets with a motif in a conserved element (54):
LPERR02G23160, LPERR05G18050, LPERR03G27760, LPERR12G15570, LPERR11G04670, LPERR03G34740, LPERR11G04100, LPERR01G19990, LPERR02G09080, LPERR01G34600, LPERR02G19770, LPERR03G14380, LPERR08G13270, LPERR03G04010, LPERR01G08160, LPERR12G04920, LPERR03G14760, LPERR07G13990, LPERR02G13420, LPERR01G36420, LPERR03G23010, LPERR02G23320, LPERR03G15240, LPERR02G16120, LPERR01G21790,
LPERR08G14040, LPERR12G03230, LPERR03G06050, LPERR02G22470, LPERR09G00610, LPERR07G17790, LPERR09G14660, LPERR01G27120, LPERR11G02790, LPERR01G24730, LPERR03G14090, LPERR07G21810, LPERR02G10120, LPERR06G02370, LPERR06G02260, LPERR09G10080, LPERR03G11290, LPERR07G22390, LPERR05G21780, LPERR05G04080, EPlLPEG00000001376, LPERR03G31770, LPERR04G14920, EPlLPEG00000001488, LPERR02G26780,
LPERR01G24740, LPERR05G08530, LPERR03G25710, LPERR03G33740
